Histidine Biosynthesis in Chlamydomonas reinhardtii

Organism: Chlamydomonas reinhardtii. PlantSEED functional roles with their genes and reactions; genes were assigned by protein similarity to curated Arabidopsis enzymes.

Histidinol-phosphate aminotransferase (EC 2.6.1.9)
  genes: Cre16.g672385.t1.1
  2-Oxoglutarate + L-histidinol-phosphate <=> L-Glutamate + imidazole acetol-phosphate
  2-Oxoglutarate + L-Tyrosine <=> L-Glutamate + p-hydroxyphenylpyruvate
ATP phosphoribosyltransferase (EC 2.4.2.17)
  genes: Cre09.g410650.t1.2
  ATP + H+ + PRPP => PPi + Phosphoribosyl-ATP
Phosphoribosyl-ATP pyrophosphatase (EC 3.6.1.31)
  genes: Cre13.g576650.t1.2
  H2O + Phosphoribosyl-ATP => PPi + 2 H+ + Phosphoribosyl-AMP
Phosphoribosyl-AMP cyclohydrolase (EC 3.5.4.19)
  genes: Cre13.g576650.t1.2
  H2O + Phosphoribosyl-AMP <=> phosphoribosylformiminoaicar-phosphate
Phosphoribosylformimino-5-aminoimidazole carboxamide ribotide isomerase (EC 5.3.1.16)
  genes: Cre12.g495300.t1.2
  phosphoribosylformiminoaicar-phosphate <=> phosphoribulosylformimino-AICAR-phosphate
Imidazole glycerol phosphate synthase amidotransferase subunit (EC 2.4.2.-)
  genes: Cre11.g481500.t1.2
  L-Glutamine + phosphoribulosylformimino-AICAR-phosphate => L-Glutamate + D-erythro-imidazol-glycerol-phosphate + AICAR
Imidazole glycerol phosphate synthase cyclase subunit (EC 4.1.3.-)
  genes: Cre11.g481500.t1.2
  L-Glutamine + phosphoribulosylformimino-AICAR-phosphate => L-Glutamate + D-erythro-imidazol-glycerol-phosphate + AICAR
Imidazoleglycerol-phosphate dehydratase (EC 4.2.1.19)
  genes: Cre02.g103850.t1.2
  D-erythro-imidazol-glycerol-phosphate => H2O + imidazole acetol-phosphate
Adenylosuccinate synthetase (EC 6.3.4.4)
  genes: Cre17.g734100.t1.2
  GTP + L-Aspartate + IMP <=> Phosphate + GDP + 2 H+ + Adenylosuccinate
Histidinol-phosphatase [alternative form] (EC 3.1.3.15)
  genes: Cre17.g723550.t1.2
  H2O + H+ + L-histidinol-phosphate => Phosphate + L-Histidinol
Histidinol dehydrogenase (EC 1.1.1.23)
  genes: Cre02.g077350.t1.2
  H2O + NAD + L-Histidinal => NADH + 3 H+ + L-Histidine
  NAD + L-Histidinol <=> NADH + 3 H+ + L-Histidinal

Class: Amino acids; Energy

MetaCyc pathways covered: L-histidine biosynthesis